L-phenylalanine degradation in Aspergillus hiratsukae

Class: Amino-acid degradation. Proteins placed by automatic annotation (unreviewed entries).

Sub-pathway: acetoacetate and fumarate from L-phenylalanine
Step 6 of 6: fumarylacetoacetase (EC 3.7.1.2). Genes: CNMCM5793_001917 (A0A8H6P1W8)
  4-fumarylacetoacetate + H2O = acetoacetate + fumarate + H(+) [RHEA:10244]

Not placed at a step:
Other members. Genes: CNMCM5793_001920 (A0A8H6P172), CNMCM5793_001918 (A0A8H6P2E7), CNMCM5793_006870 (A0A8H6P659), CNMCM5793_000285 (A0A8H6PA10), CNMCM5793_004070 (A0A8H6UIP5)
